Vesicle trafficking > endocytic trafficking > Retromer-mediated protein recycling > BLOC-1 regulatory complex
Setaria viridis, MapMan bin assignment (PLAZA 5.0)

Identifier: 22.4.2.4
Parent bin: Vesicle trafficking > endocytic trafficking > Retromer-mediated protein recycling
Child terms with annotated genes: Vesicle trafficking > endocytic trafficking > Retromer-mediated protein recycling > BLOC-1 regulatory complex > component BLOS1 (2); Vesicle trafficking > endocytic trafficking > Retromer-mediated protein recycling > BLOC-1 regulatory complex > component BLOS2 (1)

Vesicle trafficking > endocytic trafficking > Retromer-mediated protein recycling > BLOC-1 regulatory complex > component BLOS1 (2):
- LOC117834732 (biogenesis of lysosome-related organelles complex 1 subunit 1)
- LOC117865202 (biogenesis of lysosome-related organelles complex 1 subunit 1)

Vesicle trafficking > endocytic trafficking > Retromer-mediated protein recycling > BLOC-1 regulatory complex > component BLOS2 (1):
- LOC117849038 (biogenesis of lysosome-related organelles complex 1 subunit 2)
